Lipopolysaccharide biosynthesis in Persicirhabdus sediminis

Class: Bacterial outer membrane biogenesis. Proteins placed by automatic annotation (unreviewed entries).

Member: 3-deoxy-8-phosphooctulonate synthase (EC 2.5.1.55). Genes: kdsA (JIN82_07355, A0A8J7MD45)
  D-arabinose 5-phosphate + phosphoenolpyruvate + H2O = 3-deoxy-alpha-D-manno-2-octulosonate-8-phosphate + phosphate [RHEA:14053]
